Organism: Capsella rubella
Source: PlantRegMap
Method: promoter motif matches that lie in conserved elements or pass the FunTFBS conservation filter

Targets with a functional binding site (FunTFBS) (58):
Carubv10007408m.g, Carubv10023152m.g, Carubv10018393m.g, Carubv10007040m.g, Carubv10007740m.g, Carubv10003570m.g, Carubv10024993m.g, Carubv10011668m.g, Carubv10011741m.g, Carubv10021349m.g, Carubv10016617m.g, Carubv10024932m.g, Carubv10000370m.g, Carubv10010385m.g, Carubv10026624m.g, Carubv10013350m.g, Carubv10025748m.g, Carubv10014229m.g, Carubv10011894m.g, Carubv10018354m.g, Carubv10014492m.g, Carubv10022803m.g, Carubv10007726m.g, Carubv10004638m.g, Carubv10006222m.g,
Carubv10015328m.g, Carubv10027111m.g, Carubv10000272m.g, Carubv10000690m.g, Carubv10011369m.g, Carubv10011634m.g, Carubv10027970m.g, Carubv10016472m.g, Carubv10016259m.g, Carubv10023795m.g, Carubv10014793m.g, Carubv10021563m.g, Carubv10013141m.g, Carubv10026930m.g, Carubv10012990m.g, Carubv10007491m.g, Carubv10003772m.g, Carubv10023845m.g, Carubv10020029m.g, Carubv10008876m.g, Carubv10013595m.g, Carubv10008147m.g, Carubv10028591m.g, Carubv10006988m.g, Carubv10027752m.g,
Carubv10006344m.g, Carubv10022693m.g, Carubv10010761m.g, Carubv10009269m.g, Carubv10003684m.g, Carubv10023109m.g, Carubv10010233m.g, Carubv10027129m.g

Targets with a motif in a conserved element (132):
Carubv10028566m.g, Carubv10025466m.g, Carubv10025099m.g, Carubv10004102m.g, Carubv10024009m.g, Carubv10024693m.g, Carubv10012506m.g, Carubv10002460m.g, Carubv10015591m.g, Carubv10012585m.g, Carubv10015481m.g, Carubv10020537m.g, Carubv10017351m.g, Carubv10010093m.g, Carubv10019834m.g, Carubv10023452m.g, Carubv10009886m.g, Carubv10012281m.g, Carubv10004063m.g, Carubv10018764m.g, Carubv10027704m.g, Carubv10023840m.g, Carubv10020938m.g, Carubv10001507m.g, Carubv10027550m.g,
Carubv10012071m.g, Carubv10022783m.g, Carubv10017080m.g, Carubv10025483m.g, Carubv10000772m.g, Carubv10011548m.g, Carubv10028376m.g, Carubv10028539m.g, Carubv10006533m.g, Carubv10011724m.g, Carubv10019888m.g, Carubv10025907m.g, Carubv10000915m.g, Carubv10023420m.g, Carubv10015339m.g, Carubv10004668m.g, Carubv10019760m.g, Carubv10013390m.g, Carubv10010542m.g, Carubv10027425m.g, Carubv10002700m.g, Carubv10022329m.g, Carubv10012610m.g, Carubv10002621m.g, Carubv10025635m.g,
Carubv10014047m.g, Carubv10026774m.g, Carubv10004396m.g, Carubv10026288m.g, Carubv10003100m.g, Carubv10023654m.g, Carubv10017398m.g, Carubv10005245m.g, Carubv10021516m.g, Carubv10019959m.g, Carubv10008580m.g, Carubv10027043m.g, Carubv10012430m.g, Carubv10009637m.g, Carubv10018730m.g, Carubv10016932m.g, Carubv10004584m.g, Carubv10021239m.g, Carubv10008712m.g, Carubv10025233m.g, Carubv10001558m.g, Carubv10002877m.g, Carubv10015034m.g, Carubv10005602m.g, Carubv10005554m.g,
Carubv10020041m.g, Carubv10024015m.g, Carubv10027629m.g, Carubv10012312m.g, Carubv10003129m.g, Carubv10009171m.g, Carubv10007091m.g, Carubv10014789m.g, Carubv10007375m.g, Carubv10016443m.g, Carubv10019730m.g, Carubv10008267m.g, Carubv10024687m.g, Carubv10001105m.g, Carubv10016093m.g, Carubv10008846m.g, Carubv10026494m.g, Carubv10027919m.g, Carubv10019180m.g, Carubv10007502m.g, Carubv10013455m.g, Carubv10023894m.g, Carubv10002463m.g, Carubv10005634m.g, Carubv10013659m.g,
Carubv10011416m.g, Carubv10002989m.g, Carubv10021691m.g, Carubv10012163m.g, Carubv10020141m.g, Carubv10021656m.g, Carubv10025678m.g, Carubv10015701m.g, Carubv10016107m.g, Carubv10021986m.g, Carubv10006416m.g, Carubv10010989m.g, Carubv10025072m.g, Carubv10019166m.g, Carubv10003714m.g, Carubv10018192m.g, Carubv10010526m.g, Carubv10004275m.g, Carubv10012032m.g, Carubv10007152m.g, Carubv10008273m.g, Carubv10020140m.g, Carubv10024171m.g, Carubv10022068m.g, Carubv10000659m.g,
Carubv10002113m.g, Carubv10003611m.g, Carubv10028623m.g, Carubv10014309m.g, Carubv10027518m.g, Carubv10003237m.g, Carubv10007338m.g

Regulon: Carubv10009191m.g targets
